Organism: Sequoiadendron giganteum
Source: MapMan bin assignment (PLAZA 5.0)

Genes assigned to this bin (5):
SEGI_01884, SEGI_10339, SEGI_14362, SEGI_18782, SEGI_36697

MapMan bin: Amino acid metabolism > biosynthesis > shikimate family > tryptophan > indole-3-glycerol phosphate synthase
Identifier: 4.1.5.3.4
Parent bin: Amino acid metabolism > biosynthesis > shikimate family > tryptophan
